Glycolysis in Caloramator proteoclasticus DSM 10124

Class: Carbohydrate degradation. Proteins placed by automatic annotation (unreviewed entries).

Sub-pathway: D-glyceraldehyde 3-phosphate and glycerone phosphate from D-glucose
Step 2 of 4: glucose-6-phosphate isomerase (EC 5.3.1.9). Genes: pgi (SAMN02746091_00518, A0A1M4TXN7)
  alpha-D-glucose 6-phosphate = beta-D-fructose 6-phosphate [RHEA:11816]
Step 3 of 4: 6-phosphofructokinase (EC 2.7.1.11). Genes: pfkA (SAMN02746091_02226, A0A1M5AKU7), pfkA (SAMN02746091_02392, A0A1M5B6R5)
  beta-D-fructose 6-phosphate + ATP = beta-D-fructose 1,6-bisphosphate + ADP + H(+) [RHEA:16109]

Sub-pathway: D-glyceraldehyde 3-phosphate from glycerone phosphate
Step 1 of 1: triose-phosphate isomerase (EC 5.3.1.1). Genes: tpiA (SAMN02746091_01862, A0A1M4Z987)
  D-glyceraldehyde 3-phosphate = dihydroxyacetone phosphate [RHEA:18585]

Sub-pathway: pyruvate from D-glyceraldehyde 3-phosphate
Step 2 of 5: phosphoglycerate kinase (EC 2.7.2.3). Genes: pgk (SAMN02746091_01861, A0A1M4Z9D8)
  (2R)-3-phosphoglycerate + ATP = (2R)-3-phospho-glyceroyl phosphate + ADP [RHEA:14801]
Step 3 of 5: phosphoglycerate mutase (2,3-diphosphoglycerate-dependent) (EC 5.4.2.11); phosphoglycerate mutase (2,3-diphosphoglycerate-independent) (EC 5.4.2.12). Genes: gpmI (SAMN02746091_01863, A0A1M4Z9C3)
  (2R)-2-phosphoglycerate = (2R)-3-phosphoglycerate [RHEA:15901]
Step 4 of 5: phosphopyruvate hydratase (EC 4.2.1.11). Genes: eno (SAMN02746091_01864, A0A1M4Z9I0)
  (2R)-2-phosphoglycerate = phosphoenolpyruvate + H2O [RHEA:10164]
Step 5 of 5: pyruvate kinase (EC 2.7.1.40). Genes: SAMN02746091_02391 (A0A1M5B6L9)
  pyruvate + ATP = phosphoenolpyruvate + ADP + H(+) [RHEA:18157]
